Cholesterol biosynthesis in Sagittarius serpentarius

Class: Steroid biosynthesis. Proteins placed by automatic annotation (unreviewed entries).

Member: 7-dehydrocholesterol reductase (EC 1.3.1.21). Genes: Dhcr7 (SAGSER_R09251, A0A7L2H1N3)
  cholesterol + NADP(+) = 7-dehydrocholesterol + NADPH + H(+) [RHEA:23984]
  7-dehydrodesmosterol + NADPH + H(+) = desmosterol + NADP(+) [RHEA:46740]
Member: Delta(14)-sterol reductase (EC 1.3.1.70). Genes: Lbr (SAGSER_R06671, A0A7L2HU08)
  5alpha-cholest-8,14-dien-3beta-ol + NADPH + H(+) = 5alpha-cholest-8-en-3beta-ol + NADP(+) [RHEA:46456]
  4,4-dimethyl-5alpha-cholesta-8,24-dien-3beta-ol + NADP(+) = 4,4-dimethyl-5alpha-cholesta-8,14,24-trien-3beta-ol + NADPH + H(+) [RHEA:18561]
  4,4-dimethyl-8,14-cholestadien-3beta-ol + NADPH + H(+) = 4,4-dimethyl-5alpha-cholest-8-en-3beta-ol + NADP(+) [RHEA:46812]
